Organism: Streptomyces alkaliphilus. Proteins placed by automatic annotation (unreviewed entries).

Sub-pathway: 4-amino-2-methyl-5-diphosphomethylpyrimidine from 5-amino-1-(5-phospho-D-ribosyl)imidazole
Step 2 of 3: hydroxymethylpyrimidine kinase (EC 2.7.1.49); phosphooxymethylpyrimidine kinase (EC 2.7.4.7). Genes: thiD (FNQ90_10825, A0A7W3TD71)
  4-amino-5-hydroxymethyl-2-methylpyrimidine + ATP = 4-amino-2-methyl-5-(phosphooxymethyl)pyrimidine + ADP + H(+) [RHEA:23096]
  4-amino-2-methyl-5-(phosphooxymethyl)pyrimidine + ATP = 4-amino-2-methyl-5-(diphosphooxymethyl)pyrimidine + ADP [RHEA:19893]

Sub-pathway: thiamine diphosphate from thiamine phosphate
Step 1 of 1: thiamine-phosphate kinase (EC 2.7.4.16). Genes: thiL (FNQ90_10820, A0A7W3TD45)
  thiamine phosphate + ATP = thiamine diphosphate + ADP [RHEA:15913]

Not placed at a step:
Member: glycine oxidase (EC 1.4.3.19). Genes: thiO (FNQ90_02210, A0A7W3Y048)
  glycine + O2 + H2O = glyoxylate + H2O2 + NH4(+) [RHEA:11532]
Member: phosphomethylpyrimidine synthase (EC 4.1.99.17). Genes: thiC (FNQ90_06045, A0A7W3TBE6)
  5-amino-1-(5-phospho-beta-D-ribosyl)imidazole + S-adenosyl-L-methionine = 4-amino-2-methyl-5-(phosphooxymethyl)pyrimidine + CO + 5'-deoxyadenosine + formate + L-methionine + 3 H(+) [RHEA:24840]
Member: thiazole synthase (EC 2.8.1.10). Genes: thiG (FNQ90_02220, A0A7W3T9X8)
  [ThiS sulfur-carrier protein]-C-terminal-Gly-aminoethanethioate + 2-iminoacetate + 1-deoxy-D-xylulose 5-phosphate = [ThiS sulfur-carrier protein]-C-terminal Gly-Gly + 2-[(2R,5Z)-2-carboxy-4-methylthiazol-5(2H)-ylidene]ethyl phosphate + 2 H2O + H(+) [RHEA:26297]

Pathway: thiamine diphosphate biosynthesis (cofactor biosynthesis) in Streptomyces alkaliphilus.
